O-glycan degradation in Streptococcus vestibularis ATCC 49124
Subsystem of AGORA2 Streptococcus vestibularis ATCC 49124, a genome-scale metabolic model of Streptococcus vestibularis ATCC 49124, version 2.01. It holds 4 reactions and 1 gene.

reaction | equation | compartment | EC | gene rule | PMID
GD1b synthase | CMP-N-acetyl-beta-neuraminate(2-) + ganglioside GM1 ⇌ CMP + GD1b + proton | cytosol | - | HMPREF9425_RS03945 | -
GD2 synthase | N-Acetyl-D-galactosaminyl-1,4-beta-N-acetylneuraminyl-2,3-alpha-D- galactosyl-1,4-beta-D-glucosylceramide + CMP-N-acetyl-beta-neuraminate(2-) ⇌ CMP + GD2 + proton | cytosol | - | HMPREF9425_RS03945 | -
GQ1 synthase | CMP-N-acetyl-beta-neuraminate(2-) + GT1a ⇌ CMP + GQ1 + proton | cytosol | - | HMPREF9425_RS03945 | -
GT1b synthase | CMP-N-acetyl-beta-neuraminate(2-) + N-acetylneuraminosyl-D-galactosyl-N-acetyl-D-galactosaminyl-(N-acetylneuraminosyl)-D-galactosyl-D-glucosylceramide dianion ⇌ CMP + GT1b + proton | cytosol | - | HMPREF9425_RS03945 | -